MapMan bin: Clade-specific metabolism > Brassicaceae > glucosinolate biosynthesis > methylthioalkylmalate isomerase heterodimer
Species: Aquilegia oxysepala
Database: MapMan bin assignment (PLAZA 5.0)
Identifier: 30.1.1.3
Parent bin: Clade-specific metabolism > Brassicaceae > glucosinolate biosynthesis
Child terms with annotated genes: Clade-specific metabolism > Brassicaceae > glucosinolate biosynthesis > methylthioalkylmalate isomerase heterodimer > large subunit (1); Clade-specific metabolism > Brassicaceae > glucosinolate biosynthesis > methylthioalkylmalate isomerase heterodimer > small subunit (2)

Clade-specific metabolism > Brassicaceae > glucosinolate biosynthesis > methylthioalkylmalate isomerase heterodimer > large subunit (1):
Aqoxy5G00139

Clade-specific metabolism > Brassicaceae > glucosinolate biosynthesis > methylthioalkylmalate isomerase heterodimer > small subunit (2):
Aqoxy7G00694 Aqoxy7G00850
